Dimethylallyl diphosphate biosynthesis in Bradyrhizobium cytisi

Class: Isoprenoid biosynthesis. Proteins placed by automatic annotation (unreviewed entries).

Sub-pathway: dimethylallyl diphosphate from (2E)-4-hydroxy-3-methylbutenyl diphosphate
Step 1 of 1: 4-hydroxy-3-methylbut-2-enyl diphosphate reductase (EC 1.17.7.4). Genes: ispH (FXB38_17380, A0A5S4X2X5)
  isopentenyl diphosphate + 2 oxidized [2Fe-2S]-[ferredoxin] + H2O = (2E)-4-hydroxy-3-methylbut-2-enyl diphosphate + 2 reduced [2Fe-2S]-[ferredoxin] + 2 H(+) [RHEA:24488]
  dimethylallyl diphosphate + 2 oxidized [2Fe-2S]-[ferredoxin] + H2O = (2E)-4-hydroxy-3-methylbut-2-enyl diphosphate + 2 reduced [2Fe-2S]-[ferredoxin] + 2 H(+) [RHEA:24825]
Step 1 of 1: 4-hydroxy-3-methylbut-2-enyl diphosphate reductase (EC 1.17.7.4). Genes: ispH (FXB38_06620, A0A5S4WY37)
  dimethylallyl diphosphate + 2 oxidized [2Fe-2S]-[ferredoxin] + H2O = (2E)-4-hydroxy-3-methylbut-2-enyl diphosphate + 2 reduced [2Fe-2S]-[ferredoxin] + 2 H(+) [RHEA:24825]
  isopentenyl diphosphate + 2 oxidized [2Fe-2S]-[ferredoxin] + H2O = (2E)-4-hydroxy-3-methylbut-2-enyl diphosphate + 2 reduced [2Fe-2S]-[ferredoxin] + 2 H(+) [RHEA:24488]
